Pathway: Glycerophospholipid metabolism - Candidatus Megaera endosymbiont of Mesostigma viride
KEGG pathway menm00564
Organism: Candidatus Megaera endosymbiont of Mesostigma viride (Prokaryotes > Bacteria > Alphaproteobacteria > Megaera)
Derived from the reference map by orthology, which does not show that the pathway is active here.
Class: Metabolism > Lipid metabolism

[Phosphatidylethanolamine (PE) biosynthesis, PA => PS => PE (module M00093, complete in this genome)]
(1) Phosphatidate => CDP-diacylglycerol. CTP + Phosphatidate <=> Diphosphate + CDP-diacylglycerol (R01799, EC 2.7.7.41). Catalysed by phosphatidate cytidylyltransferase: LF888_01710.
(2) CDP-diacylglycerol => Phosphatidylserine. CDP-diacylglycerol + L-Serine <=> CMP + Phosphatidylserine (R01800, EC 2.7.8.8). Catalysed by CDP-diacylglycerol---serine O-phosphatidyltransferase: LF888_01330.
(3) Phosphatidylserine => Phosphatidylethanolamine. Phosphatidylserine <=> Phosphatidylethanolamine + CO2 (R02055, EC 4.1.1.65). Catalysed by phosphatidylserine decarboxylase: LF888_01335.

[Further reactions]
- Phosphatidylcholine => Phosphatidate. Phosphatidylcholine + H2O <=> Phosphatidate + Choline (R01310, EC 3.1.4.4). Catalysed by phospholipase D: family.
- sn-Glycerol 3-phosphate <=> Glycerone phosphate. sn-Glycerol 3-phosphate + NAD+ <=> Glycerone phosphate + NADH + H+ (R00842, EC 1.1.1.94). Catalysed by glycerol-3-phosphate dehydrogenase (NAD(P)+): LF888_04085.
- 1-Acyl-sn-glycerol 3-phosphate => Phosphatidate. Phosphatidate + CoA <=> 1-Acyl-sn-glycerol 3-phosphate + Acyl-CoA (R02241, EC 2.3.1.51). Catalysed by 1-acyl-sn-glycerol-3-phosphate acyltransferase: LF888_01410.
- sn-Glycerol 3-phosphate <=> Glycerone phosphate. sn-Glycerol 3-phosphate + NADP+ <=> Glycerone phosphate + NADPH + H+ (R00844, EC 1.1.1.94). Catalysed by glycerol-3-phosphate dehydrogenase (NAD(P)+): LF888_04085.
- Phosphatidylethanolamine => Phosphatidate. Phosphatidylethanolamine + H2O <=> Ethanolamine + Phosphatidate (R02051, EC 3.1.4.4). Catalysed by phospholipase D: family.
- 2-Acyl-sn-glycero-3-phosphoethanolamine => Phosphatidylethanolamine. Acyl-[acyl-carrier protein] + 2-Acyl-sn-glycero-3-phosphoethanolamine <=> Acyl-carrier protein + Phosphatidylethanolamine (R04864, EC 2.3.1.40). Catalysed by acyl-[acyl-carrier-protein]-phospholipid O-acyltransferase / long-chain-fatty-acid--[acyl-carrier-protein] ligase: LF888_02970.
- CDP-diacylglycerol => Phosphatidylglycerophosphate. CDP-diacylglycerol + sn-Glycerol 3-phosphate <=> CMP + Phosphatidylglycerophosphate (R01801, EC 2.7.8.5). Catalysed by CDP-diacylglycerol---glycerol-3-phosphate 3-phosphatidyltransferase: pgsA (LF888_00660).

[Other genes on the map]
- LF888_00990: phospholipase
- [EC:3.1.4.4]
- LF888_06545: phospholipase
- LF888_03145: phosphatidylglycerophosphatase

[Modules complete in this genome]
- Phosphatidylethanolamine (PE) biosynthesis, PA => PS => PE (M00093)
